GDP-L-fucose biosynthesis II (from L-fucose)

Organism: Corchorus capsularis
Source: CcapsularisCyc enzyme list, placed on PMN pathways by enzyme name (computationally predicted pathway/genome database)

Reactions in order:
1. L-fucopyranose + ATP => β-L-fucose 1-phosphate + ADP + H+ (EC 2.7.1.52; FUCOKINASE-RXN)
   enzyme: L-fucokinase, encoded by CCACVL1_21925
2. H+ + β-L-fucose 1-phosphate + GTP => GDP-β-L-fucose + diphosphate (EC 2.7.7.30; 2.7.7.30-RXN)
   enzyme: GDP-L-fucose pyrophosphorylase, encoded by CCACVL1_21925, CCACVL1_00604

Genes (2): CCACVL1_21925, CCACVL1_00604

Identifier: PWY-6
Synonyms: GDP-L-fucose biosynthesis (salvage pathway)
Pathway class: GDP-sugar Biosynthesis
Evidence in the reference record: author statement, experimental
References: PMID 5704313

Summary (from the reference record of this pathway):
General Information: L-Fucose is an important monosaccharide found in a diverse array of organisms. It is a carbohydrate component of bacterial lipopolysaccharides, mammalian and plant glycoproteins (such as the human antigenic glycoproteins or glycolipids of erythrocyte membranes) and various plant cell wall polysaccharides. It is found in xyloglucans and rhamnogalacturonans I and II. Fucosylation is performed by fucosyltransferases which require the activated form GDP-L-fucose (GDP-Fuc) as the donor substrate. The formation of UDP-Fuc occurs via two routes: a) a salvage pathway leading to the formation of UDP-Fuc from free L-fucose (this pathway), and b) a de novo synthesis route from GDP-D-mannose (GDP-L-fucose biosynthesis I (from GDP-D-mannose)). In plants, biosynthesis of GDP-L-fucose is thought to occur mainly through de novo synthesis. The primary role of the sugar salvage pathways is presumed to be in the recycling of sugars derived from the turnover of macromolecules such as polysaccharides, galactolipids and proteoglycans, which have sugar components. Although the presence of GDP-L-fucose pyrophosphorylase activity in sycamore cell cultures and corn roots has been suggested [PMID 5704313, 646802] no enzyme of this pathway have yet been described in plants.
